# Predicted complex LPAR2-PAQR7-PIGL
Organism: Homo sapiens
Complex Portal accession: CPX-20042

Components:
- PAQR7 (Membrane progestin receptor alpha, UniProt Q86WK9)
- LPAR2 (Lysophosphatidic acid receptor 2, UniProt Q9HBW0)
- PIGL (N-acetylglucosaminyl-phosphatidylinositol de-N-acetylase, UniProt Q9Y2B2)

hu.MAP: huMAP3_02663.1
Evidence: machine learning method evidence used in automatic assertion (ECO:0008004)